# O-Antigen repeat unit biosynthesis - Rubrobacter marinus
KEGG pathway rmar00542
Organism: Rubrobacter marinus (Prokaryotes > Bacteria > Actinomycetota > Rubrobacter)
The steps and any description are KEGG's general ones. This genome's genes are matched to them by orthology.
Class: Metabolism > Glycan biosynthesis and metabolism

[Genes]
- GBA65_03365: hypothetical protein [K02851; EC 2.7.8.33, 2.7.8.35]
